L-arginine biosynthesis in Microbotryum silenes-dioicae

Class: Amino-acid biosynthesis. Proteins placed by automatic annotation (unreviewed entries).

Sub-pathway: N(2)-acetyl-L-ornithine from L-glutamate
Step 1 of 4: amino-acid N-acetyltransferase (EC 2.3.1.1). Genes: BQ5605_C024g09782 (BQ5605_C024G09782, A0A2X0MPS4)
  L-glutamate + acetyl-CoA = N-acetyl-L-glutamate + CoA + H(+) [RHEA:24292]
Step 1 of 4: amino-acid N-acetyltransferase (EC 2.3.1.1); glutamate N-acetyltransferase (EC 2.3.1.35). Genes: BQ5605_C024g09918 (BQ5605_C024G09918, A0A2X0MLY0)
  L-glutamate + acetyl-CoA = N-acetyl-L-glutamate + CoA + H(+) [RHEA:24292]
  N(2)-acetyl-L-ornithine + L-glutamate = N-acetyl-L-glutamate + L-ornithine [RHEA:15349]
Step 2 of 4: acetylglutamate kinase (EC 2.7.2.8). Genes: BQ5605_C005g03465 (BQ5605_C005G03465, A0A2X0MAP6)
  N-acetyl-L-glutamate + ATP = N-acetyl-L-glutamyl 5-phosphate + ADP [RHEA:14629]

Not placed at a step:
Other members. Genes: BQ5605_C024g09929 (BQ5605_C024G09929, A0A2X0NEW9)
